One subsystem of EMBL GEMs Pseudomonas xinjiangensis NRRL B 51270, a genome-scale metabolic model of Pseudomonas xinjiangensis NRRL B 51270: 20 reactions and 24 genes.
The model file names no subsystems; reactions are grouped by the subsystem or pathway that their identifiers have in BiGG, VMH, KEGG or MetaCyc, so a group may be only a fragment of its pathway.

- D-Erythrose 4-phosphate + H2O + Phosphoenolpyruvate -> 2-Dehydro-3-deoxy-D-arabino-heptonate 7-phosphate + Phosphate in the cytosol. 3-deoxy-D-arabino-heptulosonate 7-phosphate synthetase (EC 2.5.1.54), encoded by WP_093392693.1 or WP_093392929.1 or WP_093393345.1.
- 2-Dehydro-3-deoxy-D-arabino-heptonate 7-phosphate -> 3-Dehydroquinate + Phosphate in the cytosol. 3-dehydroquinate synthase (EC 4.2.3.4), encoded by WP_093397086.1.
- 3-Dehydroquinate -> 3-Dehydroshikimate + H2O in the cytosol. 3-dehydroquinate dehydratase, irreversible (EC 4.2.1.10), encoded by WP_093391582.1.
- 3-Dehydroshikimate + H+ + NADPH <-> NADP+ + Shikimate in the cytosol. Shikimate dehydrogenase (EC 1.1.1.282), encoded by WP_093396345.1.
- ATP + Shikimate -> ADP + H+ + Shikimate 5-phosphate in the cytosol. Shikimate kinase (EC 2.7.1.71), encoded by WP_093397083.1.
- Phosphoenolpyruvate + Shikimate 5-phosphate <-> 5-O-(1-Carboxyvinyl)-3-phosphoshikimate + Phosphate in the cytosol. 3-phosphoshikimate 1-carboxyvinyltransferase (EC 2.5.1.19), encoded by WP_093393574.1.
- 5-O-(1-Carboxyvinyl)-3-phosphoshikimate -> Chorismate + Phosphate in the cytosol. Chorismate synthase (EC 4.2.3.5), encoded by WP_093392089.1.
- Chorismate + L-Glutamine -> Anthranilate + L-Glutamate + H+ + Pyruvate in the cytosol. Anthranilate synthase (EC 4.1.3.27), encoded by WP_093395393.1 or (WP_093390928.1 and WP_093390932.1).
- Anthranilate + 5-Phospho-alpha-D-ribose 1-diphosphate -> Diphosphate + N-(5-Phospho-D-ribosyl)anthranilate in the cytosol. Anthranilate phosphoribosyltransferase (EC 2.4.2.18), encoded by WP_093390935.1.
- N-(5-Phospho-D-ribosyl)anthranilate -> 1-(2-Carboxyphenylamino)-1-deoxy-D-ribulose 5-phosphate in the cytosol. Phosphoribosylanthranilate isomerase (irreversible) (EC 5.3.1.24), encoded by WP_093392106.1.
- 1-(2-Carboxyphenylamino)-1-deoxy-D-ribulose 5-phosphate + H+ -> C'-(3-Indolyl)-glycerol 3-phosphate + CO2 + H2O in the cytosol. Indole-3-glycerol-phosphate synthase (EC 4.1.1.48), encoded by WP_093390939.1.
- C'-(3-Indolyl)-glycerol 3-phosphate + L-Serine -> Glyceraldehyde 3-phosphate + H2O + L-Tryptophan in the cytosol. Tryptophan synthase (indoleglycerol phosphate) (EC 4.2.1.20), encoded by (WP_093392107.1 and WP_093392108.1) or (WP_093396348.1 and WP_093396351.1).
- C'-(3-Indolyl)-glycerol 3-phosphate -> Glyceraldehyde 3-phosphate + Indole in the cytosol. Tryptophan synthase (indoleglycerol phosphate) (EC 4.2.1.20), encoded by WP_093396348.1.
- Indole + L-Serine -> H2O + L-Tryptophan in the cytosol. Tryptophan synthase (indole) (EC 4.2.1.20), encoded by WP_093396351.1.
- 2-Oxoglutarate + L-Phenylalanine <-> L-Glutamate + Phenylpyruvate in the cytosol. Phenylalanine transaminase (EC 2.6.1.9), encoded by WP_093391515.1 or WP_093392164.1 or WP_093392406.1 or WP_093393576.1.
- 2-Oxoglutarate + L-Tyrosine <-> 3-(4-Hydroxyphenyl)pyruvate + L-Glutamate in the cytosol. Tyrosine transaminase (EC 2.6.1.1, 2.6.1.5, 2.6.1.57), encoded by WP_093392164.1 or WP_093392406.1 or WP_093393576.1.
- CoA + Phenylpyruvate + Ferredoxin (oxidized form 4:2) <-> CO2 + H+ + Phenylacetyl-CoA + Ferredoxin (reduced form 4:2) in the cytosol. Indolepyruvate ferredoxin oxidoreductase (phenylpyvurate), no gene assigned.
- Chorismate -> Prephenate in the cytosol. Chorismate mutase (EC 5.4.99.5), encoded by WP_093393578.1.
- NAD+ + Prephenate -> 3-(4-Hydroxyphenyl)pyruvate + CO2 + NADH in the cytosol. Prephenate dehydrogenase (EC 1.3.1.12), encoded by WP_093393574.1.
- H+ + Prephenate -> CO2 + H2O + Phenylpyruvate in the cytosol. Prephenate dehydratase (EC 4.2.1.91), encoded by WP_093393578.1.

Subsystem: Tyrosine, Tryptophan, and Phenylalanine Metabolism